A KEGG organism pathway
Organism: Gamma proteobacterium HdN1 (Prokaryotes > Bacteria > other Gammaproteobacteria > unclassified Gammaproteobacteria)
Projected from a reference pathway through KEGG orthologs, so not all of it need apply to this organism.

Genes:
- odc (HDN1F_12210): Ornithine decarboxylase [K01581; EC 4.1.1.17]
- petA (HDN1F_06540): ubiquinol-cytochrome C reductase iron-sulfur subunit [K00411; EC 7.1.1.8]

The pathway described above: Efferocytosis - Gamma proteobacterium HdN1
KEGG pathway gpb04148
Class: Cellular Processes > Transport and catabolism
